Clusters of the STRING functional association network
Organism: Brachypodium distachyon

Mixed, incl. Platelet Aggregation (Plug Formation), and The MEINOX region is comprised of two domains, KNOX1 and KNOX2. KNOX1 plays a role in suppressing target gene expression. KNOX2, essential for function, is thought to be necessary for homo-dimerisation PUBMED:11549765.: LOC100821336, A0A2K2CV95, A0A2K2DE12, I1HKV5_BRADI, I1ICL1_BRADI
Lipase, GDSL, active site, and GDSL lipase/esterase: LOC100828207, A0A0Q3GQN3, A0A2K2D181, I1GRU3_BRADI, I1H0X7_BRADI, I1HW82_BRADI
GDSL lipase/esterase-like, plant: LOC100833576, LOC100823835, LOC100826285, LOC100837861, I1GQ39_BRADI, I1GV99_BRADI, I1GX30_BRADI, I1GY84_BRADI, I1H0W3_BRADI, I1H0X8_BRADI, I1HDA0_BRADI, I1HDE6_BRADI, I1HHJ7_BRADI, I1HKW9_BRADI, I1HPC7_BRADI, I1HR58_BRADI, I1HWH0_BRADI, I1HZ92_BRADI, I1ICF8_BRADI, I1ICF9_BRADI, I1IFF8_BRADI, I1IFF9_BRADI, I1IP03_BRADI, I1IVV7_BRADI
GDSL lipase/esterase-like, plant: LOC100833576, LOC100823835, LOC100837861, I1GQ39_BRADI, I1GV99_BRADI, I1GY84_BRADI, I1H0W3_BRADI, I1H0X8_BRADI, I1HDA0_BRADI, I1HHJ7_BRADI, I1HKW9_BRADI, I1HR58_BRADI, I1HWH0_BRADI, I1HZ92_BRADI, I1ICF8_BRADI, I1ICF9_BRADI, I1IFF8_BRADI, I1IFF9_BRADI, I1IVV7_BRADI
GDSL lipase/esterase-like, plant: LOC100833576, I1GQ39_BRADI, I1GY84_BRADI, I1H0W3_BRADI, I1IFF8_BRADI, I1IFF9_BRADI
GDSL lipase/esterase-like, plant: LOC100823835, LOC100837861, I1HKW9_BRADI, I1HWH0_BRADI, I1ICF8_BRADI, I1ICF9_BRADI
GDSL lipase/esterase-like, plant: LOC100826285, I1GX30_BRADI, I1HDE6_BRADI, I1HPC7_BRADI, I1IP03_BRADI
Mixed, incl. Glycosyl hydrolase family 100, and Adenylate cyclase-activating G protein-coupled receptor signaling pathway: LOC100841054, LOC100833452, LOC100825976, LOC100826133, LOC100824983, A0A2K2CUS2, I1H641_BRADI, I1H974_BRADI, I1HDD5_BRADI, I1HKW6_BRADI, I1HMS0_BRADI, I1HY55_BRADI, I1IA60_BRADI, I1IAF3_BRADI, I1IEF2_BRADI, I1IHE1_BRADI, I1IIU9_BRADI, I1IJI1_BRADI, I1IN59_BRADI, I1IXG3_BRADI, I1J1R6_BRADI, I1J3L2_BRADI
Mixed, incl. Glycosyl hydrolase family 100, and Adenylate cyclase-activating G protein-coupled receptor signaling pathway: LOC100825976, LOC100826133, LOC100824983, A0A2K2CUS2, I1H641_BRADI, I1HDD5_BRADI, I1HKW6_BRADI, I1IAF3_BRADI, I1IHE1_BRADI, I1IJI1_BRADI, I1IN59_BRADI, I1IXG3_BRADI, I1J1R6_BRADI, I1J3L2_BRADI
Mixed, incl. Glycosyl hydrolase family 100, and Chaperonin-like RbcX: LOC100825976, LOC100826133, LOC100824983, I1IAF3_BRADI, I1IN59_BRADI, I1J1R6_BRADI, I1J3L2_BRADI
Glycosyl hydrolase family 100, and GDSL-like Lipase/Acylhydrolase: I1H641_BRADI, I1HKW6_BRADI, I1IHE1_BRADI, I1IJI1_BRADI, I1IXG3_BRADI
Preribosome, small subunit precursor, and rRNA (adenine-N6,N6-)-dimethyltransferase activity: LOC100835367, LOC100842973, A0A0Q3GME3, LOC100825580, A0A0Q3JRR7, I1GRY9_BRADI, I1GVC7_BRADI, I1H538_BRADI, I1HF99_BRADI, I1HSE3_BRADI, I1HU45_BRADI, I1HWB3_BRADI, I1I0X9_BRADI, I1IDL5_BRADI, I1IFJ9_BRADI, I1J3F8_BRADI
Mixed, incl. Acetylesterase activity, and SGNH hydrolase-type esterase domain: LOC100830866, LOC100843838, I1GKY3_BRADI, I1HFH8_BRADI, I1HJB4_BRADI
Preribosome, small subunit precursor, and 18S rRNA (guanine(1575)-N(7))-methyltransferase Bud23-like: LOC100825580, A0A0Q3JRR7, I1GRY9_BRADI, I1GVC7_BRADI, I1H538_BRADI, I1HSE3_BRADI, I1HU45_BRADI, I1HWB3_BRADI, I1IDL5_BRADI, I1IFJ9_BRADI, I1J3F8_BRADI
Preribosome, small subunit precursor: LOC100825580, I1H538_BRADI, I1HU45_BRADI, I1HWB3_BRADI, I1J3F8_BRADI
Mostly uncharacterized, incl. Protein of unknown function (DUF642), and Hydrophobic seed protein domain: LOC100842919, A0A0Q3EDZ6, A0A0Q3EJD8, A0A0Q3FCI1, A0A0Q3G6Q1, LOC104583239, A0A0Q3GWW2, A0A0Q3GZ49, A0A0Q3I6H2, A0A0Q3I7H5, A0A0Q3IAZ3, LOC100828484, LOC104583825, A0A0Q3K5Z1, A0A0Q3L2M9, A0A0Q3LHC0, A0A0Q3LJH9, LOC104583238, A0A2K2CFB0, A0A2K2CGL7, A0A2K2CHF2, A0A2K2CRE9, A0A2K2CS91, A0A2K2CYB3, A0A2K2D0N3, A0A2K2D4W0, LOC104582581, LOC100843341, A0A2K2DCP4, A0A2K2DF24, C3SAB3_BRADI, I1GKW2_BRADI, I1GR70_BRADI, I1GSH6_BRADI, I1GYT1_BRADI, I1H753_BRADI, I1H971_BRADI, I1HAT7_BRADI, I1HLB2_BRADI, I1HM73_BRADI, I1I094_BRADI, I1I0T8_BRADI, I1I581_BRADI, I1I603_BRADI, I1I850_BRADI, I1I9X5_BRADI, I1ICC0_BRADI, I1IKK3_BRADI, I1IR92_BRADI, I1IUY2_BRADI, I1IWU4_BRADI, I1IX35_BRADI, I1IZ80_BRADI, I1IZ81_BRADI, I1IZ82_BRADI, I1J1T3_BRADI, I1J2G0_BRADI, I1J2Z4_BRADI
Mostly uncharacterized, incl. Protein of unknown function (DUF642), and Transcription factor PRE: LOC100842919, A0A0Q3EDZ6, A0A0Q3EJD8, A0A0Q3FCI1, A0A0Q3G6Q1, LOC104583239, A0A0Q3GWW2, A0A0Q3GZ49, A0A0Q3I6H2, A0A0Q3I7H5, A0A0Q3IAZ3, LOC100828484, LOC104583825, A0A0Q3K5Z1, A0A0Q3LHC0, A0A0Q3LJH9, LOC104583238, A0A2K2CFB0, A0A2K2CGL7, A0A2K2CHF2, A0A2K2CRE9, A0A2K2CS91, A0A2K2CYB3, A0A2K2D0N3, A0A2K2D4W0, LOC104582581, LOC100843341, A0A2K2DCP4, A0A2K2DF24, C3SAB3_BRADI, I1GKW2_BRADI, I1GR70_BRADI, I1GSH6_BRADI, I1H753_BRADI, I1H971_BRADI, I1HAT7_BRADI, I1HLB2_BRADI, I1HM73_BRADI, I1I094_BRADI, I1I0T8_BRADI, I1I581_BRADI, I1I603_BRADI, I1I850_BRADI, I1I9X5_BRADI, I1IKK3_BRADI, I1IR92_BRADI, I1IUY2_BRADI, I1IX35_BRADI, I1IZ80_BRADI, I1IZ82_BRADI, I1J1T3_BRADI, I1J2G0_BRADI, I1J2Z4_BRADI
Mostly uncharacterized, incl. Transcription factor PRE, and Protein of unknown function (DUF642): A0A0Q3EDZ6, A0A0Q3EJD8, A0A0Q3FCI1, A0A0Q3G6Q1, A0A0Q3GWW2, A0A0Q3I6H2, A0A0Q3IAZ3, LOC100828484, A0A0Q3K5Z1, A0A0Q3LJH9, LOC104583238, A0A2K2CFB0, A0A2K2CGL7, A0A2K2CHF2, A0A2K2CRE9, A0A2K2CS91, A0A2K2CYB3, A0A2K2D0N3, A0A2K2D4W0, LOC104582581, LOC100843341, A0A2K2DCP4, I1GR70_BRADI, I1GSH6_BRADI, I1H753_BRADI, I1H971_BRADI, I1HAT7_BRADI, I1HLB2_BRADI, I1HM73_BRADI, I1I094_BRADI, I1I581_BRADI, I1I603_BRADI, I1I850_BRADI, I1I9X5_BRADI, I1IKK3_BRADI, I1IR92_BRADI, I1IUY2_BRADI, I1IX35_BRADI, I1IZ80_BRADI, I1IZ82_BRADI, I1J1T3_BRADI, I1J2G0_BRADI
Mostly uncharacterized, incl. Transcription factor PRE, and Protein of unknown function (DUF642): A0A0Q3EDZ6, A0A0Q3FCI1, A0A0Q3G6Q1, A0A0Q3GWW2, A0A0Q3IAZ3, LOC100828484, A0A0Q3K5Z1, A0A0Q3LJH9, LOC104583238, A0A2K2CFB0, A0A2K2CHF2, A0A2K2D0N3, A0A2K2D4W0, LOC100843341, A0A2K2DCP4, I1GR70_BRADI, I1H971_BRADI, I1HAT7_BRADI, I1I094_BRADI, I1I581_BRADI, I1I603_BRADI, I1I850_BRADI, I1I9X5_BRADI, I1IKK3_BRADI, I1IUY2_BRADI, I1IZ80_BRADI, I1J1T3_BRADI
Mostly uncharacterized, incl. Amino-acid N-acetyltransferase, and Transcription factor PRE: A0A0Q3GWW2, A0A0Q3IAZ3, LOC100828484, A0A0Q3K5Z1, A0A0Q3LJH9, LOC104583238, A0A2K2CFB0, A0A2K2CHF2, A0A2K2D4W0, A0A2K2DCP4, I1GR70_BRADI, I1HAT7_BRADI, I1I094_BRADI, I1I581_BRADI, I1I9X5_BRADI, I1IKK3_BRADI, I1J1T3_BRADI
Mixed, incl. Transcription factor PRE, and P21-Rho-binding domain: A0A0Q3IAZ3, A0A0Q3LJH9, A0A2K2CFB0, A0A2K2DCP4, I1GR70_BRADI, I1I9X5_BRADI
Mixed, incl. Amino-acid N-acetyltransferase, and Vesicle tethering involved in exocytosis: A0A0Q3GWW2, A0A0Q3K5Z1, A0A2K2CHF2, A0A2K2D4W0, I1I094_BRADI
Mixed, incl. Transcription factor PRE, and Protein of unknown function (DUF642): A0A2K2D0N3, LOC100843341, I1H971_BRADI, I1I603_BRADI, I1IUY2_BRADI, I1IZ80_BRADI
Mostly uncharacterized, incl. IRK-interacting protein-like, and Cell division protein Cdc14: A0A2K2CRE9, A0A2K2CS91, A0A2K2CYB3, LOC104582581, I1GSH6_BRADI, I1H753_BRADI, I1HLB2_BRADI, I1HM73_BRADI, I1IR92_BRADI, I1IX35_BRADI, I1IZ82_BRADI, I1J2G0_BRADI
Mixed, incl. Cell division protein Cdc14, and Protein of unknown function (DUF3339): A0A2K2CS91, A0A2K2CYB3, LOC104582581, I1H753_BRADI, I1HLB2_BRADI, I1IX35_BRADI
Mixed, incl. IRK-interacting protein-like, and Transcription factor PRE: A0A2K2CRE9, I1GSH6_BRADI, I1IR92_BRADI, I1IZ82_BRADI, I1J2G0_BRADI
Mixed, incl. Non-specific lipid-transfer protein type 2, and Microtubule-associated protein, MAP65/Ase1/PRC1: LOC100842919, LOC104583239, A0A0Q3GZ49, LOC104583825, A0A0Q3LHC0, C3SAB3_BRADI, I1J2Z4_BRADI
Mixed, incl. Innate immune response-activating signal transduction, and Protein of unknown function (DUF642): A0A0Q3L2M9, I1GYT1_BRADI, I1ICC0_BRADI, I1IWU4_BRADI, I1IZ81_BRADI
Mostly uncharacterized, incl. Protein of unknown function DUF1195, and Non-specific lipid-transfer protein type 2: LOC100830955, LOC100842297, A0A0Q3M4B2, LOC100828650, A0A2K2DG07, I1GSG9_BRADI, I1H6E9_BRADI, I1HAM6_BRADI, I1HDL9_BRADI, I1HGS8_BRADI, I1HPB2_BRADI, I1HSZ3_BRADI, I1IB06_BRADI, I1IC85_BRADI, I1IH15_BRADI, I1IRC5_BRADI, I1IV08_BRADI, I1IZF6_BRADI, I1J1F1_BRADI, I1J344_BRADI, I1J3I4_BRADI
Mostly uncharacterized, incl. DREPP family, and Protein of unknown function DUF1195: LOC100842297, A0A0Q3M4B2, LOC100828650, A0A2K2DG07, I1GSG9_BRADI, I1HDL9_BRADI, I1HGS8_BRADI, I1HSZ3_BRADI, I1IH15_BRADI, I1IV08_BRADI, I1J3I4_BRADI
Mixed, incl. DREPP family, and Protein of unknown function DUF1195: A0A0Q3M4B2, LOC100828650, I1GSG9_BRADI, I1HDL9_BRADI, I1HSZ3_BRADI, I1IH15_BRADI
Mixed, incl. Protein of unknown function DUF1195, and Protein of unknown function (DUF642): LOC100830955, I1H6E9_BRADI, I1HAM6_BRADI, I1HPB2_BRADI, I1IB06_BRADI, I1IC85_BRADI, I1IRC5_BRADI, I1IZF6_BRADI, I1J1F1_BRADI, I1J344_BRADI
Mixed, incl. Protein of unknown function DUF1195, and Non-specific lipid-transfer protein type 2: I1H6E9_BRADI, I1HAM6_BRADI, I1IC85_BRADI, I1IRC5_BRADI, I1J344_BRADI
Mixed, incl. Transcription factor IBH1-like, bHLH domain, and Transcription factor PRE: LOC100833783, LOC100845520, A0A0Q3JMM4, LOC112269381, A0A0Q3N6N9, A0A2K2CPL3, A0A2K2D9V1, C3SAB5_BRADI, I1H653_BRADI, I1IFA0_BRADI
Mixed, incl. Plant non-specific lipid-transfer protein/Par allergen, and Hydrophobic seed protein domain: LOC112269381, A0A0Q3N6N9, A0A2K2CPL3, A0A2K2D9V1, C3SAB5_BRADI
Mixed, incl. Hydrophobic seed protein domain, and Protein of unknown function (DUF642): A0A0Q3FTG9, LOC100845907, I1HQ64_BRADI, I1II24_BRADI, I1IJX7_BRADI, I1J1T2_BRADI
Mixed, incl. Protein BIC, and DREPP family: LOC104584037, A0A0Q3K2F0, I1HGT0_BRADI, I1HZL3_BRADI, I1IA76_BRADI, I1IV09_BRADI
Mixed, incl. Myb/SANT-like DNA-binding domain, and Protein NDR1-like: A0A2K2D4E3, I1I5M9_BRADI, I1IN99_BRADI, I1IS55_BRADI, I1IX16_BRADI
Mixed, incl. Heavy metal-associated isoprenylated plant protein 4/7/8/17/18/19, and Protein of unknown function (DUF642): A0A0Q3EKT6, A0A2K2D316, A0A2K2DQQ8, I1HLF7_BRADI, I1IB02_BRADI, I1IZ83_BRADI
Mostly uncharacterized, incl. Chloroplast relocation, and Plant non-specific lipid-transfer protein/Par allergen: LOC112272436, LOC100828274, A0A0Q3GI63, LOC100828352, LOC100841580, LOC112271806, LOC100844080, LOC100825179, LOC104582947, A0A2K2CWB7, A0A2K2D0I9, A0A2K2DE89, LOC100823333, I1GNY5_BRADI, I1GW59_BRADI, I1H1K2_BRADI, I1H9I6_BRADI, I1HCB7_BRADI, I1HDC0_BRADI, I1HGS9_BRADI, I1HLB1_BRADI, I1HLF4_BRADI, I1HSX1_BRADI, I1HUQ3_BRADI, I1I191_BRADI, I1I303_BRADI, I1I7T4_BRADI, I1IC93_BRADI, I1IFD1_BRADI, I1IVY0_BRADI, I1IYT2_BRADI, I1J1B3_BRADI
